Protein homeostasis > ubiquitin-proteasome system > membrane-associated protein degradation > lipid droplet-associated protein degradation (LDAD)
Panicum hallii, MapMan bin assignment (PLAZA 5.0)

Identifier: 19.2.4.4
Parent bin: Protein homeostasis > ubiquitin-proteasome system > membrane-associated protein degradation
Child terms with annotated genes: Protein homeostasis > ubiquitin-proteasome system > membrane-associated protein degradation > lipid droplet-associated protein degradation (LDAD) > substrate-to-CDC48 bridging factor (PUX10) (1)

Protein homeostasis > ubiquitin-proteasome system > membrane-associated protein degradation > lipid droplet-associated protein degradation (LDAD) > substrate-to-CDC48 bridging factor (PUX10) (1):
Pahal.9G413300
